Organism: Ovis aries

Receptors in cell-cell communication lists:
- CDH11: listed by ConnectomeDB2025; inferred from the human pair; PMID 29742438
- [this ligand]: listed by ConnectomeDB2025; inferred from the human pair; PMID 29742438

Ligand: CDH8